Pyrimidine salvage in Thalassotalea crassostreae LPB0090

Genome GCF_001831495.1 (Gammaproteobacteria); 7 of 11 orthologous groups present.

- Cdd, Cytidine deaminase (COG0295; EC 3.5.4.5): LT090_RS00190 (WP_068546285.1, 134 aa)
- SsnA, Cytosine deaminase (COG0402; EC 3.5.4.1): LT090_RS15710 (WP_068544481.1, 457 aa)
- Udk, Uridine kinase (COG0572; EC 2.7.1.48): LT090_RS08915 (WP_068547695.1, 210 aa)
- DeoA, Thymidine phosphorylase (COG0213; EC 2.4.2.4): LT090_RS00195 (WP_068546284.1, 440 aa)
- NrdB, Ribonucleotide reductase beta subunit (COG0208; EC 1.17.4.1): LT090_RS06890 (WP_068545200.1, 376 aa)
- NrdA, Ribonucleotide reductase alpha subunit (COG0209; EC 1.17.4.1): LT090_RS06915 (WP_068545349.1, 756 aa)
- Tdk, Thymidine kinase (COG1435; EC 2.7.1.21): LT090_RS08930 (WP_068547666.1, 194 aa)
Not found in this genome: Upp (COG0035), PyrR (COG2065), Udp (COG2820), URH1 (COG1957)
